One subsystem of EMBL GEMs Clostridium citroniae WAL 17108, a genome-scale metabolic model of Clostridium citroniae WAL 17108: 4 reactions and 4 genes.
The model file names no subsystems; reactions are grouped by the subsystem or pathway that their identifiers have in BiGG, VMH, KEGG or MetaCyc, so a group may be only a fragment of its pathway.

- N2-Acetyl-L-ornithine + L-Glutamate <=> N-Acetyl-L-glutamate + Ornithine in the cytosol. Ornithine transacetylase (EC 2.3.1.35), encoded by WP_007857852.1 or argJ [WP_007860767_1].
- ATP + CoA + 4-Hydroxyphenylacetate => AMP + Diphosphate + 4 Hydroxyphenylacetyl CoA C29H42N7O18P3S in the cytosol. Phenylacetate-CoA ligase (hydroxyphenylacetate) (EC 6.2.1.-), encoded by ABID13_RS16160 [WP_007863191_1] or ABID13_RS19870 [WP_007866003_1].
- ATP + CoA + Indole 3 acetate => AMP + Diphosphate + S-2-(indol-3-yl)acetyl-CoA in the cytosol. Phenylacetate-CoA ligase (indoleacetate), encoded by ABID13_RS16160 [WP_007863191_1] or ABID13_RS19870 [WP_007866003_1].
- L-Homoserine + O-Phospho-L-serine => O-Phospho-L-homoserine + L-Serine in the cytosol. Phosphoserine:homoserine phosphotransferase, no gene assigned.

Genes: WP_007857852.1, argJ, ABID13_RS16160, ABID13_RS19870

Subsystem: Amino Acid Metabolism